Organism: Geomonas silvestris. Proteins placed by automatic annotation (unreviewed entries).

Sub-pathway: L-tryptophan from chorismate
Step 1 of 5: anthranilate synthase (EC 4.1.3.27). Genes: trpE (GMST_26690, A0A6V8MK90)
  chorismate + L-glutamine = anthranilate + pyruvate + L-glutamate + H(+) [RHEA:21732]
Step 2 of 5: anthranilate phosphoribosyltransferase (EC 2.4.2.18). Genes: trpD (GMST_26670, A0A6V8MK57)
  N-(5-phospho-beta-D-ribosyl)anthranilate + diphosphate = 5-phospho-alpha-D-ribose 1-diphosphate + anthranilate [RHEA:11768]
Step 3 of 5: phosphoribosylanthranilate isomerase (EC 5.3.1.24). Genes: trpF (GMST_26640, A0A6V8ML22)
  N-(5-phospho-beta-D-ribosyl)anthranilate = 1-(2-carboxyphenylamino)-1-deoxy-D-ribulose 5-phosphate [RHEA:21540]
Step 4 of 5: indole-3-glycerol-phosphate synthase (EC 4.1.1.48). Genes: trpC (GMST_26660, A0A6V8MK08)
  1-(2-carboxyphenylamino)-1-deoxy-D-ribulose 5-phosphate + H(+) = (1S,2R)-1-C-(indol-3-yl)glycerol 3-phosphate + CO2 + H2O [RHEA:23476]
Step 5 of 5: tryptophan synthase (EC 4.2.1.20). Genes: trpB_1 (GMST_26650, A0A6V8MK19), trpA (GMST_35990, A0A6V8MMW7), trpB_2 (GMST_35740, A0A6V8MNM7)
  (1S,2R)-1-C-(indol-3-yl)glycerol 3-phosphate + L-serine = D-glyceraldehyde 3-phosphate + L-tryptophan + H2O [RHEA:10532]

Pathway: L-tryptophan biosynthesis (amino-acid biosynthesis) in Geomonas silvestris.
